S-adenosyl-L-methionine biosynthesis in Sphingomonas changnyeongensis

Class: Amino-acid biosynthesis. Proteins placed by automatic annotation (unreviewed entries).

Sub-pathway: S-adenosyl-L-methionine from L-methionine
Step 1 of 1: methionine adenosyltransferase (EC 2.5.1.6). Genes: metK (GVO57_06555, A0A7Z2S5N4)
  L-methionine + ATP + H2O = S-adenosyl-L-methionine + phosphate + diphosphate [RHEA:21080]
